One subsystem of Photobacterium_phosphoreum_S19_bc15__testmultiplegenomes.RAST.fbamodel (TheMEMOLab/SalmonMicrobialGenomeAtlas_SMGA), a genome-scale metabolic model of Photobacterium phosphoreum: 12 reactions and 10 genes.
The model file names no subsystems; reactions are grouped by the subsystem or pathway that their identifiers have in BiGG, VMH, KEGG or MetaCyc, so a group may be only a fragment of its pathway.

1. 5-Amino-2-oxopentanoate:2-oxoglutarate aminotransferase, EC 2.6.1.9
   2-Oxoglutarate + L-histidinol-phosphate ⇌ L-Glutamate + imidazole acetol-phosphate  (cytosol_0)
   Genes: Photobacterium_phosphoreum_S19_bc15__testmultiplegenomes.RAST.CDS.2451

2. N-Formimino-L-glutamate formiminohydrolase, EC 3.5.3.8
   L-Glutamate + Formamide → H2O + N-Formimino-L-glutamate  (cytosol_0)
   Genes: Photobacterium_phosphoreum_S19_bc15__testmultiplegenomes.RAST.CDS.3603

3. 1 5 phospho D ribosyl ATP diphosphate phospho alpha D ribosyl transferase, EC 2.4.2.17
   ATP + PRPP → PPi + H+ + Phosphoribosyl-ATP  (cytosol_0)
   Genes: Photobacterium_phosphoreum_S19_bc15__testmultiplegenomes.RAST.CDS.2449

4. Phosphoribosyl-ATP pyrophosphohydrolase, EC 3.6.1.31
   H2O + Phosphoribosyl-ATP → PPi + 2 H+ + Phosphoribosyl-AMP  (cytosol_0)
   Genes: Photobacterium_phosphoreum_S19_bc15__testmultiplegenomes.RAST.CDS.2456

5. 1-(5-phospho-D-ribosyl)-AMP 1,6-hydrolase, EC 3.5.4.19
   H2O + Phosphoribosyl-AMP ⇌ phosphoribosylformiminoaicar-phosphate  (cytosol_0)
   Genes: Photobacterium_phosphoreum_S19_bc15__testmultiplegenomes.RAST.CDS.2456

6. N 5 Phospho D ribosylformimino 5 amino 1 5 phospho D ribosyl 4 imidazolecarboxamide ketol isomerase, EC 5.3.1.16
   H+ + phosphoribosylformiminoaicar-phosphate ⇌ phosphoribulosylformimino-AICAR-phosphate  (cytosol_0)
   Genes: Photobacterium_phosphoreum_S19_bc15__testmultiplegenomes.RAST.CDS.2454

7. Imidazole-glycerol-3-phosphate synthase, EC 2.4.2.-, 4.1.3.-, 4.3.2.10
   L-Glutamine + phosphoribulosylformimino-AICAR-phosphate → L-Glutamate + 2 H+ + D-erythro-imidazol-glycerol-phosphate + AICAR  (cytosol_0)
   Genes: Photobacterium_phosphoreum_S19_bc15__testmultiplegenomes.RAST.CDS.2453 or Photobacterium_phosphoreum_S19_bc15__testmultiplegenomes.RAST.CDS.2455

8. D-erythro-1-(Imidazol-4-yl)glycerol 3-phosphate hydro-lyase, EC 4.2.1.19
   D-erythro-imidazol-glycerol-phosphate → H2O + imidazole acetol-phosphate  (cytosol_0)
   Genes: Photobacterium_phosphoreum_S19_bc15__testmultiplegenomes.RAST.CDS.2452

9. L-Histidinol-phosphate phosphohydrolase, EC 3.1.3.15
   H2O + L-histidinol-phosphate → Phosphate + L-Histidinol  (cytosol_0)
   Genes: Photobacterium_phosphoreum_S19_bc15__testmultiplegenomes.RAST.CDS.2452

10. L-Histidinol:NAD+ oxidoreductase, EC 1.1.1.23
   NAD + L-Histidinol ⇌ NADH + H+ + L-Histidinal  (cytosol_0)
   Genes: Photobacterium_phosphoreum_S19_bc15__testmultiplegenomes.RAST.CDS.2450

11. L-Histidinal:NAD+ oxidoreductase, EC 1.1.1.23
   H2O + NAD + L-Histidinal → NADH + 2 H+ + L-Histidine  (cytosol_0)
   Genes: Photobacterium_phosphoreum_S19_bc15__testmultiplegenomes.RAST.CDS.2450

12. Imidazole acetaldehyde:NAD+ oxidoreductase, EC 1.2.1.3
   H2O + NAD + Imidazole acetaldehyde → NADH + 2 H+ + 4-Imidazoleacetate  (cytosol_0)
   Genes: Photobacterium_phosphoreum_S19_bc15__testmultiplegenomes.RAST.CDS.4074

Subsystem: Histidine metabolism